Organism: Methylomagnum ishizawai. Proteins placed by automatic annotation (unreviewed entries).

Sub-pathway: formate from formaldehyde (H(4)MPT route)
Step 3 of 5: methenyltetrahydromethanopterin cyclohydrolase (EC 3.5.4.27). Genes: mch (SAMN02949497_4555, A0A1Y6D3G0)
  5,10-methenyl-5,6,7,8-tetrahydromethanopterin + H2O = N(5)-formyl-5,6,7,8-tetrahydromethanopterin + H(+) [RHEA:19053]
Step 4 of 5: formylmethanofuran--tetrahydromethanopterin N-formyltransferase (EC 2.3.1.101). Genes: ffsA (SAMN02949497_4121, A0A1Y6DAM5)
  N-formylmethanofuran + 5,6,7,8-tetrahydromethanopterin + H(+) = N(5)-formyl-5,6,7,8-tetrahydromethanopterin + methanofuran [RHEA:18061]

Pathway: formaldehyde degradation (one-carbon metabolism) in Methylomagnum ishizawai.
